Chondroitin sulfate biosynthesis in Etheostoma spectabile

Class: Glycan metabolism. Proteins placed by automatic annotation (unreviewed entries).

Member: protein xylosyltransferase (EC 2.4.2.26). Genes: FQN60_003618 (A0A5J5CUR1), FQN60_004254 (A0A5J5CYA3), FQN60_012358 (A0A5J5DPU8)
  L-seryl-[protein] + UDP-alpha-D-xylose = 3-O-(beta-D-xylosyl)-L-seryl-[protein] + UDP + H(+) [RHEA:50192]
